Carbohydrate metabolism > starch metabolism > biosynthesis > ADP-glucose pyrophosphorylase
Oryza sativa ssp. indica, MapMan bin assignment (PLAZA 5.0)

Identifier: 3.2.2.3
Parent bin: Carbohydrate metabolism > starch metabolism > biosynthesis

Genes assigned to this bin (5):
OsR498G0307002800.01, OsR498G0713869000.01, OsR498G0917015400.01, OsR498G0511403400.01, OsR498G0815850400.01
